EMBL GEMs Epibacterium ulvae U95: Lysine biosynthesis
Organism: Epibacterium ulvae U95
3 reactions and 2 genes.
The model file names no subsystems; reactions are grouped by the subsystem or pathway that their identifiers have in BiGG, VMH, KEGG or MetaCyc, so a group may be only a fragment of its pathway.

- Acetyl-CoA + H2O + 2,3,4,5-Tetrahydrodipicolinate -> CoA + N-Acetyl-L-2-amino-6-oxopimelate in the cytosol. L-2,3,4,5-tetrahydrodipicolinate N2-acetyltransferase (EC 2.3.1.89), encoded by WP_090220683.1.
- L-Glutamate + N-Acetyl-L-2-amino-6-oxopimelate <-> 2-Oxoglutarate + N6-Acetyl-LL-2,6-diaminoheptanedioate in the cytosol. E N-acetyl-L,L-diaminopimelate aminotransferase (EC 2.6.1.-), encoded by WP_090216015.1.
- H2O + N6-Acetyl-LL-2,6-diaminoheptanedioate <-> LL-2,6-Diaminoheptanedioate + Acetate in the cytosol. N-acetyl-L,L-diaminopimelate deacetylase (EC 3.5.1.47), no gene assigned.